Purine salvage in Candidatus Nitrosopumilus koreensis AR1

Genome GCF_000299365.1 (Nitrososphaerota); 3 of 5 orthologous groups present.

- XapA, Purine nucleoside phosphorylase (COG0005; EC 2.4.2.1): NKOR_RS07665 (WP_014963786.1, 263 aa)
- Apt, Adenine/guanine phosphoribosyltransferases (COG0503; EC 2.4.2.7): NKOR_RS07660 (WP_014963785.1, 170 aa)
- Hpt1, Hypoxanthine phosphoribosyltransferase (COG2236; EC  2.4.2.8;EC 2.4.2.22): NKOR_RS05570 (WP_014963388.1, 135 aa)
Not found in this genome: DeoD (COG0813), HptA (COG0634)
